L-valine biosynthesis in Clostridium paraputrificum

Class: Amino-acid biosynthesis. Proteins placed by automatic annotation (unreviewed entries).

Sub-pathway: L-valine from pyruvate
Step 1 of 4: acetolactate synthase (EC 2.2.1.6). Genes: CP373A1_14045 (A0A174WJT9), CP373A1_14015 (A0A1B8RLQ7)
  2 pyruvate + H(+) = (2S)-2-acetolactate + CO2 [RHEA:25249]
Step 2 of 4: ketol-acid reductoisomerase (NADP(+)) (EC 1.1.1.86); ketol-acid reductoisomerase [NAD(P)(+)] (EC 1.1.1.383). Genes: ilvC (CP373A1_14010, A0A174WSR4)
  (2R)-2,3-dihydroxy-3-methylbutanoate + NADP(+) = (2S)-2-acetolactate + NADPH + H(+) [RHEA:22068]
  (2R,3R)-2,3-dihydroxy-3-methylpentanoate + NADP(+) = (S)-2-ethyl-2-hydroxy-3-oxobutanoate + NADPH + H(+) [RHEA:13493]
Step 3 of 4: dihydroxy-acid dehydratase (EC 4.2.1.9). Genes: ilvD (CP373A1_14020, A0A1B8RLL1)
  (2R)-2,3-dihydroxy-3-methylbutanoate = 3-methyl-2-oxobutanoate + H2O [RHEA:24809]
  (2R,3R)-2,3-dihydroxy-3-methylpentanoate = (S)-3-methyl-2-oxopentanoate + H2O [RHEA:27694]
Step 4 of 4: branched-chain-amino-acid transaminase (EC 2.6.1.42). Genes: CP373A1_06850 (A0A174C688)
  L-leucine + 2-oxoglutarate = 4-methyl-2-oxopentanoate + L-glutamate [RHEA:18321]
  L-valine + 2-oxoglutarate = 3-methyl-2-oxobutanoate + L-glutamate [RHEA:24813]
  L-isoleucine + 2-oxoglutarate = (S)-3-methyl-2-oxopentanoate + L-glutamate [RHEA:24801]
